One subsystem of EMBL GEMs Acinetobacter larvae BRTC 1, a genome-scale metabolic model of Acinetobacter larvae BRTC 1: 14 reactions and 18 genes.
The model file names no subsystems; reactions are grouped by the subsystem or pathway that their identifiers have in BiGG, VMH, KEGG or MetaCyc, so a group may be only a fragment of its pathway.

1. Enolase, EC 4.2.1.11
   D-Glycerate 2-phosphate <-> H2O + Phosphoenolpyruvate  (cytosol)
   Genes: WP_067553946.1

2. Pyruvate kinase, EC 2.7.1.40
   ADP + H+ + Phosphoenolpyruvate -> ATP + Pyruvate  (cytosol)
   Genes: WP_067557322.1

3. Pyruvate dehydrogenase, EC 2.3.1.12
   Coenzyme A + Nicotinamide adenine dinucleotide + Pyruvate -> Acetyl-CoA + CO2 + Nicotinamide adenine dinucleotide - reduced  (cytosol)
   Genes: WP_067553300.1 and WP_067558396.1 and WP_067558400.1

4. Phosphoenolpyruvate synthase, EC 2.7.9.2
   ATP + H2O + Pyruvate -> AMP + 2 H+ + Phosphoenolpyruvate + Phosphate  (cytosol)
   Genes: WP_067550958.1 or WP_067553566.1

5. Fructose-bisphosphate aldolase, EC 4.1.2.13
   D-Fructose 1,6-bisphosphate <-> Dihydroxyacetone phosphate + Glyceraldehyde 3-phosphate  (cytosol)
   Genes: WP_067553731.1

6. Triose-phosphate isomerase, EC 5.3.1.1
   Dihydroxyacetone phosphate <-> Glyceraldehyde 3-phosphate  (cytosol)
   Genes: WP_067551398.1

7. Glyceraldehyde-3-phosphate dehydrogenase, EC 1.2.1.59
   Glyceraldehyde 3-phosphate + Nicotinamide adenine dinucleotide + Phosphate <-> 3-Phospho-D-glyceroyl phosphate + H+ + Nicotinamide adenine dinucleotide - reduced  (cytosol)
   Genes: WP_067553376.1 or WP_067555454.1

8. Phosphoglycerate kinase, EC 2.7.2.3
   3-Phospho-D-glycerate + ATP <-> 3-Phospho-D-glyceroyl phosphate + ADP  (cytosol)
   Genes: WP_067551398.1 or WP_067553725.1

9. Fructose-bisphosphatase, EC 3.1.3.11
   D-Fructose 1,6-bisphosphate + H2O -> D-Fructose 6-phosphate + Phosphate  (cytosol)
   Genes: WP_067553032.1

10. Glucose-6-phosphate isomerase, EC 5.3.1.9
   D-Glucose 6-phosphate <-> D-Fructose 6-phosphate  (cytosol)
   Genes: WP_081408576.1

11. PEPCK re, EC 4.1.1.32
   GTP + Oxaloacetate -> CO2 + GDP + Phosphoenolpyruvate  (cytosol)
   Genes: WP_067553194.1

12. Phosphoglycerate mutase, EC 5.4.2.12
   D-Glycerate 2-phosphate <-> 3-Phospho-D-glycerate  (cytosol)
   Genes: WP_067551043.1 or WP_067558294.1

13. Glucose-6-phosphate phosphatase, EC 3.1.3.9
   D-Glucose 6-phosphate + H2O -> D-Glucose + Phosphate  (cytosol)
   Genes: WP_067555895.1

14. Hexokinase (D-glucose:ATP), EC 2.7.1.2
   ATP + D-Glucose -> ADP + D-Glucose 6-phosphate + H+  (cytosol)

Subsystem: Glycolysis / Gluconeogenesis